A KEGG organism pathway
Organism: Denitrificimonas caeni (Prokaryotes > Bacteria > other Gammaproteobacteria > Denitrificimonas)
The steps and any description are KEGG's general ones. This genome's genes are matched to them by orthology.

## Reaction sequence 1 (genes listed for only part of it)
(1) 5-Phospho-alpha-D-ribose 1-diphosphate <=> 1-(5-Phospho-D-ribosyl)-ATP. 1-(5-Phospho-D-ribosyl)-ATP + Diphosphate <=> ATP + 5-Phospho-alpha-D-ribose 1-diphosphate (R01071, EC 2.4.2.17). Catalysed by ATP phosphoribosyltransferase: hisG (O6P33_04290); ATP phosphoribosyltransferase regulatory subunit: O6P33_12790.
(2) 1-(5-Phospho-D-ribosyl)-ATP => Phosphoribosyl-AMP. 1-(5-Phospho-D-ribosyl)-ATP + H2O <=> Phosphoribosyl-AMP + Diphosphate (R04035, EC 3.6.1.31). Catalysed by phosphoribosyl-ATP pyrophosphohydrolase: O6P33_00565.
(3) Phosphoribosyl-AMP => 5-(5-Phospho-D-ribosylaminoformimino)-1-(5-phosphoribosyl)-imidazole-4-carboxamide. Phosphoribosyl-AMP + H2O <=> 5-(5-Phospho-D-ribosylaminoformimino)-1-(5-phosphoribosyl)-imidazole-4-carboxamide (R04037, EC 3.5.4.19). Catalysed by phosphoribosyl-AMP cyclohydrolase: hisI (O6P33_00560).
(4) 5-(5-Phospho-D-ribosylaminoformimino)-1-(5-phosphoribosyl)-imidazole-4-carboxamide <=> N-(5'-Phospho-D-1'-ribulosylformimino)-5-amino-1-(5''-phospho-D-ribosyl)-4-imidazolecarboxamide (R04640, EC 5.3.1.16). Catalysed by phosphoribosylformimino-5-aminoimidazole carboxamide ribotide isomerase: hisA (O6P33_01630).
(5) N-(5'-Phospho-D-1'-ribulosylformimino)-5-amino-1-(5''-phospho-D-ribosyl)-4-imidazolecarboxamide => D-erythro-1-(Imidazol-4-yl)glycerol 3-phosphate. N-(5'-Phospho-D-1'-ribulosylformimino)-5-amino-1-(5''-phospho-D-ribosyl)-4-imidazolecarboxamide + L-Glutamine <=> D-erythro-1-(Imidazol-4-yl)glycerol 3-phosphate + 1-(5'-Phosphoribosyl)-5-amino-4-imidazolecarboxamide + L-Glutamate (R04558, EC 4.3.2.10). Catalysed by imidazole glycerol-phosphate synthase subunit HisF: hisF (O6P33_01625); imidazole glycerol-phosphate synthase subunit HisH: hisH (O6P33_01635).
(6) D-erythro-1-(Imidazol-4-yl)glycerol 3-phosphate => 3-(Imidazol-4-yl)-2-oxopropyl phosphate. D-erythro-1-(Imidazol-4-yl)glycerol 3-phosphate <=> 3-(Imidazol-4-yl)-2-oxopropyl phosphate + H2O (R03457, EC 4.2.1.19). Catalysed by imidazoleglycerol-phosphate dehydratase: hisB (O6P33_01640).
(7) 3-(Imidazol-4-yl)-2-oxopropyl phosphate <=> L-Histidinol phosphate. L-Histidinol phosphate + 2-Oxoglutarate <=> 3-(Imidazol-4-yl)-2-oxopropyl phosphate + L-Glutamate (R03243, EC 2.6.1.9). Catalysed by histidinol-phosphate aminotransferase: hisC (O6P33_04300), hisC (O6P33_08660).
(8) L-Histidinol phosphate => L-Histidinol. Reaction R03013. No gene is listed for this step.
(9) L-Histidinol => L-Histidinal. L-Histidinol + NAD+ <=> L-Histidinal + NADH + H+ (R03012, EC 1.1.1.23). Catalysed by histidinol dehydrogenase: hisD (O6P33_04295).
(10) L-Histidinal => L-Histidine. L-Histidinal + H2O + NAD+ <=> L-Histidine + NADH + H+ (R01163, EC 1.1.1.23). Catalysed by histidinol dehydrogenase: hisD.

## Further reactions
- Imidazole-4-acetaldehyde => Imidazole-4-acetate. Imidazole-4-acetaldehyde + NAD+ + H2O <=> Imidazole-4-acetate + NADH + H+ (R04065, EC 1.2.1.3). Catalysed by aldehyde dehydrogenase (NAD+): O6P33_02010.

The pathway described above: Histidine metabolism - Denitrificimonas caeni
KEGG pathway dce00340
Class: Metabolism > Amino acid metabolism

## Modules complete in this genome
- Histidine biosynthesis, PRPP => histidine (M00026)
